Organism: Macrococcoides goetzii. Proteins placed by automatic annotation (unreviewed entries).

Sub-pathway: S-methyl-5-thio-alpha-D-ribose 1-phosphate from S-methyl-5'-thioadenosine (hydrolase route)
Step 1 of 2: adenosylhomocysteine nucleosidase (EC 3.2.2.9); methylthioadenosine nucleosidase (EC 3.2.2.16). Genes: mtnN (BFS35_001390, A0A2G5NTM1)
  S-methyl-5'-thioadenosine + H2O = 5-(methylsulfanyl)-D-ribose + adenine [RHEA:13617]
  S-adenosyl-L-homocysteine + H2O = S-(5-deoxy-D-ribos-5-yl)-L-homocysteine + adenine [RHEA:17805]
  5'-deoxyadenosine + H2O = 5-deoxy-D-ribose + adenine [RHEA:29859]

Sub-pathway: L-methionine from S-methyl-5-thio-alpha-D-ribose 1-phosphate
Step 1 of 6: S-methyl-5-thioribose-1-phosphate isomerase (EC 5.3.1.23). Genes: mtnA (BFS35_012540, A0A2G5NUK5)
  5-(methylsulfanyl)-alpha-D-ribose 1-phosphate = 5-(methylsulfanyl)-D-ribulose 1-phosphate [RHEA:19989]
Step 2 of 6: methylthioribulose 1-phosphate dehydratase (EC 4.2.1.109). Genes: mtnB (BFS35_012570, A0A2G5NUJ5)
  5-(methylsulfanyl)-D-ribulose 1-phosphate = 5-methylsulfanyl-2,3-dioxopentyl phosphate + H2O [RHEA:15549]
Step 5 of 6: acireductone dioxygenase (Fe(2+)-requiring) (EC 1.13.11.54); acireductone dioxygenase (Ni(2+)-requiring) (EC 1.13.11.53). Genes: mtnD (BFS35_012575, A0A2G5NWN9)
  1,2-dihydroxy-5-(methylsulfanyl)pent-1-en-3-one + O2 = 4-methylsulfanyl-2-oxobutanoate + formate + 2 H(+) [RHEA:24504]
  1,2-dihydroxy-5-(methylsulfanyl)pent-1-en-3-one + O2 = 3-(methylsulfanyl)propanoate + CO + formate + 2 H(+) [RHEA:14161]

Pathway: L-methionine biosynthesis via salvage pathway (amino-acid biosynthesis) in Macrococcoides goetzii.
